PHAs Metabolism in Tistlia consotensis USBA 355
Subsystem of EMBL GEMs Tistlia consotensis USBA 355, a genome-scale metabolic model of Tistlia consotensis USBA 355. It holds 16 reactions and 2 genes.
The model file names no subsystems; reactions are grouped by the subsystem or pathway that their identifiers have in BiGG, VMH, KEGG or MetaCyc, so a group may be only a fragment of its pathway.

1. 3 Hydroxyacyl ACPCoA Transacylase (3HAACOAT60)
   (R)-3-Hydroxyhexanoyl-[acyl-carrier protein] + CoA <=> Acyl carrier protein + (R)-Hydroxyhexanoyl-CoA  (cytosol)

2. PHAPC60
   (R)-Hydroxyhexanoyl-CoA + Medium-chain length Polyhydroxyalkanoate growing. => CoA + C6:0-Medium-chain length Polyhydroxyalkanoate  (cytosol)
   Genes: WP_085122734.1

3. DPHAPC60
   CoA + C6:0-Medium-chain length Polyhydroxyalkanoate => (R)-Hydroxyhexanoyl-CoA + Medium-chain length Polyhydroxyalkanoate growing.  (cytosol)

4. 3R  3 Hydroxyacyl CoANADP oxidoreductase (RHACOAR60), EC 1.1.1.36
   3-Oxohexanoyl-CoA + H+ + NADPH <=> NADP+ + (R)-Hydroxyhexanoyl-CoA  (cytosol)
   Genes: WP_085120789.1

5. PHAPC100
   (R)-Hydroxydecanoyl-CoA + Medium-chain length Polyhydroxyalkanoate growing. => CoA + C10:0-Medium-chain length Polyhydroxyalkanoate.  (cytosol)
   Genes: WP_085122734.1

6. DPHAPC100
   CoA + C10:0-Medium-chain length Polyhydroxyalkanoate. => (R)-Hydroxydecanoyl-CoA + Medium-chain length Polyhydroxyalkanoate growing.  (cytosol)

7. PHAPC120
   (R)-3-Hydroxydodecanoyl-CoA + Medium-chain length Polyhydroxyalkanoate growing. => CoA + C12:0-Medium-chain length Polyhydroxyalkanoate.  (cytosol)
   Genes: WP_085122734.1

8. DPHAPC120
   CoA + C12:0-Medium-chain length Polyhydroxyalkanoate. => (R)-3-Hydroxydodecanoyl-CoA + Medium-chain length Polyhydroxyalkanoate growing.  (cytosol)

9. PHAPC121
   (R)-Hydroxydodecanoyl-5-en-CoA + Medium-chain length Polyhydroxyalkanoate growing. => CoA + C12:1-Medium-chain length Polyhydroxyalkanoate.  (cytosol)
   Genes: WP_085122734.1

10. DPHAPC121
   CoA + C12:1-Medium-chain length Polyhydroxyalkanoate. => (R)-Hydroxydodecanoyl-5-en-CoA + Medium-chain length Polyhydroxyalkanoate growing.  (cytosol)

11. PHAPC140
   (R)-3-hydroxytetradecanoyl-coa + Medium-chain length Polyhydroxyalkanoate growing. => CoA + C14:0-Medium-chain length Polyhydroxyalkanoate.  (cytosol)
   Genes: WP_085122734.1

12. DPHAPC140
   CoA + C14:0-Medium-chain length Polyhydroxyalkanoate. => (R)-3-hydroxytetradecanoyl-coa + Medium-chain length Polyhydroxyalkanoate growing.  (cytosol)

13. PHAPC141
   (R)-3-hydroxy-cis-myristol-7-eoyl-CoA + Medium-chain length Polyhydroxyalkanoate growing. => CoA + C14:1-Medium-chain length Polyhydroxyalkanoate.  (cytosol)
   Genes: WP_085122734.1

14. DPHAPC141
   CoA + C14:1-Medium-chain length Polyhydroxyalkanoate. => (R)-3-hydroxy-cis-myristol-7-eoyl-CoA + Medium-chain length Polyhydroxyalkanoate growing.  (cytosol)

15. PHAPC80
   (R)-Hydroxyoctanoyl-CoA + Medium-chain length Polyhydroxyalkanoate growing. => CoA + C8:0-Medium-chain length Polyhydroxyalkanoate.  (cytosol)
   Genes: WP_085122734.1

16. DPHAPC80
   CoA + C8:0-Medium-chain length Polyhydroxyalkanoate. => (R)-Hydroxyoctanoyl-CoA + Medium-chain length Polyhydroxyalkanoate growing.  (cytosol)